Phospholipid biosynthesis in Aulosira laxa NIES-50

Genome GCA_002368055.1 (Cyanobacteriota); 5 of 8 orthologous groups present.

- PlsC, 1-acyl-sn-glycerol-3-phosphate acyltransferase (COG0204; EC 2.3.1.51): NIES50_05170 (BAZ71968.1, 464 aa), NIES50_08860 (BAZ72332.1, 212 aa), NIES50_08930 (BAZ72339.1, 241 aa), NIES50_11260 (BAZ72572.1, 329 aa), NIES50_20390 (BAZ73474.1, 342 aa), NIES50_22100 (BAZ73644.1, 256 aa), NIES50_26290 (BAZ74059.1, 282 aa), NIES50_36910 (BAZ75111.1, 468 aa), NIES50_37600 (BAZ75180.1, 292 aa)
- CdsA, CDP-diglyceride synthetase (COG0575; EC 2.7.7.41): NIES50_29840 (BAZ74410.1, 296 aa)
- Cls, Phosphatidylserine/phosphatidylglycerophosphate/cardiolipin synthase (COG1502; EC 2.7.8.8): NIES50_13910 (BAZ72834.1, 542 aa), NIES50_16500 (BAZ73091.1, 480 aa), NIES50_67960 (BAZ78163.1, 621 aa)
- PgsA, Phosphatidylglycerophosphate synthase (COG0558; EC 2.7.8.5): NIES50_01030 (BAZ71560.1, 168 aa), NIES50_31100 (BAZ74535.1, 199 aa)
- PgpB, Membrane-associated phospholipid phosphatase (COG0671; EC 3.1.3.27): NIES50_19300 (BAZ73365.1, 231 aa), NIES50_52400 (BAZ76642.1, 255 aa), NIES50_72380 (BAZ78605.1, 226 aa)
Not found in this genome: PlsB (COG2937), Psd (COG0688), PgpA (COG1267)
